A KEGG organism pathway
Organism: Pseudohongiella spirulinae (Prokaryotes > Bacteria > other Gammaproteobacteria > Pseudohongiella)
Projected from a reference pathway through KEGG orthologs, so not all of it need apply to this organism.

Genes
PS2015_1357: Carnitine dehydratase [K01796; EC 5.1.99.4]
PS2015_1030: AMP-dependent synthetase and ligase [K01897; EC 6.2.1.3]
PS2015_1479: Long-chain-fatty-acid--CoA ligase [K01897; EC 6.2.1.3]
PS2015_290: AMP-binding enzyme, putative [K01897; EC 6.2.1.3]
PS2015_379: Long-chain acyl-CoA synthetase protein [K01897; EC 6.2.1.3]
PS2015_792: hypothetical protein [K07753; EC 1.3.1.38]
PS2015_1454: NADH pyrophosphatase [K03426; EC 3.6.1.22]
PS2015_2429: alanine--glyoxylate aminotransferase [K00830; EC 2.6.1.44, 2.6.1.45, 2.6.1.51]
PS2015_2798: Isocitrate dehydrogenase [K00031; EC 1.1.1.42]
PS2015_604: Isocitrate dehydrogenase [K00031; EC 1.1.1.42]
PS2015_2250: superoxide dismutase [K04564; EC 1.15.1.1]

This pathway is Peroxisome - Pseudohongiella spirulinae.
KEGG pathway pspi04146
Class: Cellular Processes > Transport and catabolism
